D-Glutamine and D-glutamate metabolism in cyanobacterium UCYN-A
Subsystem of Path2Models BMID000000141476, a genome-scale metabolic model of cyanobacterium UCYN-A. It holds 6 reactions and 11 genes.
The model assigns no subsystems; reactions are grouped by the KEGG pathway of their KEGG reaction, so a group may be only a fragment of its pathway. Arrows are two-way because the pipeline did not curate directions.

- H(+) + ADP + phosphate + UDP-N-acetylmuramoyl-L-alanyl-D-glutamate(4-) <-> UDP-N-acetylmuramoyl-L-alaninate(3-) + ATP + D-glutamate in the intracellular. UDP-N-acetylmuramoyl-L-alanine:D-glutamate ligase(ADP-forming) (EC 6.3.2.9), encoded by UCYN_03320 or MetaCyc_GI71_316_MONOMER.
- L-glutamate <-> D-glutamate in the intracellular. glutamate racemase (EC 5.1.1.3), encoded by UCYN_02270 or MetaCyc_GI71_215_MONOMER.
- H(+) + UDP-N-acetylmuramoyl-L-alaninate(3-) + ADP + phosphate <-> ATP + L-alanine zwitterion + UDP-N-acetyl-alpha-D-muramate in the intracellular. UDP-N-acetylmuramate:L-alanine ligase (ADP-forming) (EC 6.3.2.8), encoded by UCYN_08140 or MetaCyc_GI71_790_MONOMER.
- H2O + L-glutamine zwitterion <-> NH4(+) + L-glutamate in the intracellular. L-Glutamine amidohydrolase (EC 1.4.1.13, 1.4.7.1, 3.5.1.2, 3.5.1.38, 4.3.3.6, 6.3.5.4, 6.3.5.5), encoded by UCYN_11890 or MetaCyc_GI71_498_MONOMER or MetaCyc_GI71_179_MONOMER or MetaCyc_GI71_351_MONOMER.
- H2O + NAD(+) + L-glutamate <-> H(+) + NADH(2-) + NH4(+) + 2-oxoglutarate in the intracellular. L-glutamate:NAD+ oxidoreductase (deaminating) (EC 1.4.1.2, 1.4.1.3, 1.4.1.4), encoded by UCYN_01480.
- H2O + NADP(+) + L-glutamate <-> H(+) + NH4(+) + 2-oxoglutarate + NADPH in the intracellular. L-Glutamate:NADP+ oxidoreductase (deaminating) (EC 1.4.1.13, 1.4.1.2, 1.4.1.3, 1.4.1.4), encoded by UCYN_01480.